One subsystem of Path2Models BMID000000141901, a genome-scale metabolic model of Cupriavidus pinatubonensis (strain JMP134 / LMG 1197): 18 reactions and 62 genes.
The model assigns no subsystems; reactions are grouped by the KEGG pathway of their KEGG reaction, so a group may be only a fragment of its pathway. Arrows are two-way because the pipeline did not curate directions.

reaction | equation | compartment | EC | gene rule | PMID
S-adenosylmethioninamine:spermidine 3-aminopropyltransferase | H(+) + 5'-S-methyl-5'-thioadenosine + spermine(4+) <-> spermidine(3+) + S-adenosylmethioninaminium | intracellular | 2.5.1.16, 2.5.1.22 | Reut_A3304 or Reut_B5699 or MetaCyc_GIW3_2939_MONOMER | -
spermidine:(acceptor) oxidoreductase | hydrogen peroxide + propane-1,3-diamine + 4-ammoniobutanal <-> spermidine(3+) + H2O + dioxygen | intracellular | 1.5.3.14, 1.5.99.6 | Reut_A1454 | -
Propanoyl-CoA:(acceptor) 2,3-oxidoreductase | H(+) + propionyl-CoA(4-) + FAD <-> H(+) + FADH2 + acryloyl-CoA(4-) | intracellular | 1.3.8.7, 1.3.99.3 | Reut_A1002 or Reut_A2181 or Reut_B3500 or Reut_B3515 or Reut_B3542 or Reut_B3552 or Reut_B3556 or Reut_B3709 or Reut_B3835 or Reut_B3857 or Reut_B3870 or Reut_B4154 or Reut_B4166 or Reut_B4519 or Reut_B4628 or Reut_B4753 or Reut_B5206 or Reut_B5285 or Reut_B5288 or Reut_B5361 or Reut_C6297 or Reut_C6366 | -
3-Hydroxypropionyl-CoA hydro-lyase | H2O + acryloyl-CoA(4-) <-> 3-hydroxypropanoyl-CoA(4-) | intracellular | 4.2.1.116, 4.2.1.17 | Reut_A0110 or Reut_A1560 or Reut_A1562 or Reut_A1667 or Reut_A3010 or MetaCyc_GIW3_2217_MONOMER | -
R03158 | H(+) + CoA + 3-hydroxypropanoate <-> 3-hydroxypropanoyl-CoA(4-) + H2O | intracellular | 3.1.2.4 | - | -
malonyl-CoA carboxy-lyase (acetyl-CoA-forming) | H(+) + malonyl-CoA(5-) <-> CO(2) + acetyl-CoA(4-) | intracellular | 4.1.1.9 | Reut_A0645 | -
3-Oxopropanoate:NAD+ oxidoreductase (decarboxylating, CoA-acetylating) | CoA + 3-oxopropanoate + NAD(+) <-> NADH(2-) + CO(2) + acetyl-CoA(4-) | intracellular | 1.2.1.-, 1.2.1.18, 1.2.1.27 | Reut_A0249 or Reut_B4258 or Reut_B5828 or Reut_C5960 or MetaCyc_GIW3_250_MONOMER | -
3-Oxopropanoate:NADP+ oxidoreductase (decarboxylating, CoA-acetylating) | CO(2) + acetyl-CoA(4-) + NADPH <-> CoA + 3-oxopropanoate + NADP(+) | intracellular | 1.2.1.-, 1.2.1.18 | Reut_A0249 or Reut_B4258 or Reut_B5828 or Reut_C5960 | -
L-Alanine:3-oxopropanoate aminotransferase | 3-oxopropanoate + L-alanine zwitterion <-> beta-alanine zwitterion + pyruvate | intracellular | 2.6.1.18 | Reut_A0248 or Reut_C6274 or Reut_B5663 or MetaCyc_GIW3_249_MONOMER | -
beta-alanine:2-oxoglutarate aminotransferase | 3-oxopropanoate + L-glutamate <-> beta-alanine zwitterion + 2-oxoglutarate | intracellular | 2.6.1.19, 2.6.1.55 | Reut_B5663 or Reut_A0248 or Reut_C6274 or MetaCyc_GIW3_5748_MONOMER | -
(R)-Pantoate:beta-alanine ligase (AMP-forming) | H(+) + diphosphate(3-) + AMP + (R)-pantothenate <-> beta-alanine zwitterion + ATP + (R)-pantoate | intracellular | 6.3.2.1 | Reut_A0668 or MetaCyc_GIW3_672_MONOMER | -
L-aspartate 1-carboxy-lyase (beta-alanine-forming) | H(+) + L-aspartate(1-) <-> CO(2) + beta-alanine zwitterion | intracellular | 4.1.1.11, 4.1.1.15 | Reut_A1624 | -
3-aminopropanal:NAD+ oxidoreductase | H2O + 3-ammoniopropanal + NAD(+) <-> 2 H(+) + NADH(2-) + beta-alanine zwitterion | intracellular | 1.2.1.-, 1.2.1.19, 1.2.1.3, 1.2.1.5, 1.2.1.8 | Reut_A1459 or Reut_A1478 or Reut_A1903 or Reut_A2614 or Reut_A3050 or Reut_B3678 or Reut_B3763 or Reut_B3858 or Reut_B4159 or Reut_B4750 or Reut_B5279 or Reut_B5877 or Reut_C5935 | -
N-Carbamoyl-beta-alanine amidohydrolase | 2 H(+) + H2O + N-carbamoyl-beta-alaninate <-> CO(2) + beta-alanine zwitterion + NH4(+) | intracellular | 3.5.1.6 | - | -
4-aminobutanal:NAD+ 1-oxidoreductase | H2O + 4-ammoniobutanal + NAD(+) <-> 2 H(+) + NADH(2-) + 4-aminobutanoate | intracellular | 1.2.1.-, 1.2.1.19, 1.2.1.3 | Reut_A1459 or Reut_A1478 or Reut_A1903 or Reut_A2614 or Reut_A3050 or Reut_B3678 or Reut_B3763 or Reut_B3858 or Reut_B4159 or Reut_B4750 or Reut_B5279 or Reut_B5877 or Reut_C5935 | -
3-hydroxypropanoate:NAD+ oxidoreductase | H(+) + NADH(2-) + 3-oxopropanoate <-> NAD(+) + 3-hydroxypropanoate | intracellular | 1.1.1.59 | MetaCyc_GIW3_3437_MONOMER | -
5,6-Dihydrouracil:NADP+ oxidoreductase | H(+) + uracil + NADPH <-> NADP(+) + 5,6-dihydrouracil | intracellular | 1.3.1.1, 1.3.1.2 | - | -
5,6-Dihydrouracil amidohydrolase | H2O + 5,6-dihydrouracil <-> H(+) + N-carbamoyl-beta-alaninate | intracellular | 3.5.2.2 | Reut_A0045 or MetaCyc_GIW3_45_MONOMER | -

Genes: Reut_A0045, MetaCyc_GIW3_45_MONOMER, Reut_A1459, Reut_A1478, Reut_A1903, Reut_A2614, Reut_A3050, Reut_B3678, Reut_B3763, Reut_B3858, Reut_B4159, Reut_B4750, Reut_B5279, Reut_B5877, Reut_C5935, Reut_A3304, Reut_B5699, MetaCyc_GIW3_2939_MONOMER, Reut_A1002, Reut_A2181, Reut_B3500, Reut_B3515, Reut_B3542, Reut_B3552, Reut_B3556, Reut_B3709, Reut_B3835, Reut_B3857, Reut_B3870, Reut_B4154, Reut_B4166, Reut_B4519, Reut_B4628, Reut_B4753, Reut_B5206, Reut_B5285, Reut_B5288, Reut_B5361, Reut_C6297, Reut_C6366, Reut_A0110, Reut_A1560, Reut_A1562, Reut_A1667, Reut_A3010, MetaCyc_GIW3_2217_MONOMER, Reut_A0645, Reut_A0249, Reut_B4258, Reut_B5828, Reut_C5960, MetaCyc_GIW3_250_MONOMER, Reut_A0248, Reut_C6274, Reut_B5663, MetaCyc_GIW3_249_MONOMER, MetaCyc_GIW3_5748_MONOMER, Reut_A0668, MetaCyc_GIW3_672_MONOMER, Reut_A1624, Reut_A1454, MetaCyc_GIW3_3437_MONOMER

Subsystem: beta-Alanine metabolism